# Various types of N-glycan biosynthesis - Eucyclogobius newberryi (tidewater goby)
KEGG pathway eny00513
Organism: Eucyclogobius newberryi (tidewater goby) (Eukaryotes > Animals > Fishes > other Teleostei)
Projected from a reference pathway through KEGG orthologs, so not all of it need apply to this organism.
Class: Metabolism > Glycan biosynthesis and metabolism

Reactions
  (Glc)3 (GlcNAc)2 (Man)9 (PP-Dol)1 + Protein asparagine => Dolichyl diphosphate + (Glc)3 (GlcNAc)2 (Man)9 (Asn)1. Protein asparagine + G00008 <=> Dolichyl diphosphate + G00009 (R05976, EC 2.4.99.18). Catalysed by dolichyl-diphosphooligosaccharide---protein glycosyltransferase subunit 4: ost4 (140359745); dolichyl-diphosphooligosaccharide---protein glycosyltransferase: stt3a (140361103), 140362046, stt3b (140374682); dolichyl-diphosphooligosaccharide---protein glycosyltransferase subunit 1 (ribophorin I): rpn1 (140365324); dolichyl-diphosphooligosaccharide---protein glycosyltransferase subunit 2 (ribophorin II): rpn2 (140365336); dolichyl-diphosphooligosaccharide---protein glycosyltransferase subunit DDOST/WBP1: ddost (140363122); dolichyl-diphosphooligosaccharide---protein glycosyltransferase subunit MAGT1/TUSC3: magt1 (140349373), 140377747; oligosaccharyltransferase complex subunit OSTC: ostc (140371926); transmembrane protein 258: tmem258 (140348916); dolichyl-diphosphooligosaccharide--protein glycosyltransferase subunit KCP2: krtcap2 (140373803).
  (GlcNAc)2 (Man)9 (Asn)1 => (GlcNAc)2 (Man)8 (Asn)1. H2O + G00011 <=> D-Mannose + G10694 (R06722, EC 3.2.1.209). Catalysed by endoplasmic reticulum Man9GlcNAc2 1,2-alpha-mannosidase: man1b1b (140346578), man1b1a (140366970).
  (GlcNAc)2 (Man)8 (Asn)1 => (GlcNAc)2 (Man)5 (Asn)1. G10694 + 3 H2O <=> G00012 + 3 D-Mannose (R12479, EC 3.2.1.113). Catalysed by mannosyl-oligosaccharide alpha-1,2-mannosidase: man1a1 (140358607), man1a2 (140359829), 140374521.
  (GlcNAc)2 (Man)5 (Asn)1 => (GlcNAc)3 (Man)5 (Asn)1. UDP-N-acetyl-D-glucosamine + G00012 <=> UDP + G00013 (R05983, EC 2.4.1.101). Catalysed by alpha-1,3-mannosyl-glycoprotein beta-1,2-N-acetylglucosaminyltransferase: mgat1b (140361909), mgat1a (140374051).
  (GlcNAc)3 (Man)5 (Asn)1 => (GlcNAc)3 (Man)3 (Asn)1. G00013 + 2 H2O <=> G00014 + 2 alpha-D-Mannose (R05984, EC 3.2.1.114). Catalysed by alpha-mannosidase II: man2a2 (140349552), man2a1 (140367073).
  (GlcNAc)3 (Man)3 (Asn)1 => (GlcNAc)4 (Man)3 (Asn)1. UDP-N-acetyl-D-glucosamine + G00014 <=> UDP + G00015 (R05985, EC 2.4.1.143). Catalysed by alpha-1,6-mannosyl-glycoprotein beta-1,2-N-acetylglucosaminyltransferase: mgat2 (140354726), 140359331.
  (GlcNAc)4 (Man)3 (Asn)1 => Core fucose. GDP-L-fucose + G00015 <=> GDP + Core fucose (R05988, EC 2.4.1.68). Catalysed by glycoprotein 6-alpha-L-fucosyltransferase: fut8b (140360797).
  Core fucose => (Gal)2 (GlcNAc)4 (LFuc)1 (Man)3 (Asn)1. 2 UDP-D-galactose + Core fucose <=> 2 UDP + G00017 (R05989, EC 2.4.1.38). Catalysed by beta-1,4-galactosyltransferase 1: 140364966, b4galt1l (140372508); beta-1,4-galactosyltransferase 2: b4galt2 (140356116); beta-1,4-galactosyltransferase 3: b4galt3 (140363334), 140373905.
  (GlcNAc)3 (Man)3 (Asn)1 => (GlcNAc)3 (LFuc)1 (Man)3 (Asn)1. GDP-L-fucose + G00014 <=> GDP + G10770 (R09319, EC 2.4.1.68). Catalysed by glycoprotein 6-alpha-L-fucosyltransferase: fut8b.
  (Gal)1 (GlcNAc)3 (LFuc)1 (Man)3 (Asn)1 => (Gal)1 (GlcNAc)2 (LFuc)1 (Man)3 (Asn)1. G13057 + H2O <=> N-Acetyl-D-glucosamine + G13058 (R09323, EC 3.2.1.52). Catalysed by hexosaminidase: hexd (140369256).
  UDP-N-acetyl-D-glucosamine + N-Acetyl-D-glucosaminyldiphosphodolichol <=> UDP + N,N'-Chitobiosyldiphosphodolichol (R05970, EC 2.4.1.141). Catalysed by beta-1,4-N-acetylglucosaminyltransferase: 140347006, alg13 (140354558); beta-1,4-N-acetylglucosaminyltransferase: alg14 (140364266).
  GDP-D-mannose + N,N'-Chitobiosyldiphosphodolichol <=> GDP + G00003 (R05972, EC 2.4.1.142). Catalysed by beta-1,4-mannosyltransferase: alg1 (140358042).
  GDP-D-mannose + G00003 <=> GDP + G00004 (R05973, EC 2.4.1.132). Catalysed by alpha-1,3/alpha-1,6-mannosyltransferase: alg2 (140373753).
  UDP-N-acetyl-D-glucosamine + G00015 <=> UDP + G00020 (R05987, EC 2.4.1.145). Catalysed by alpha-1,3-mannosylglycoprotein beta-1,4-N-acetylglucosaminyltransferase A/B: mgat4a (140359670), mgat4b (140365182).
  G00005 + GDP-D-mannose <=> G10526 + GDP (R06127, EC 2.4.1.131). Catalysed by alpha-1,2-mannosyltransferase: alg11 (140359997).
  G10526 + GDP-D-mannose <=> G00006 + GDP (R06128, EC 2.4.1.131). Catalysed by alpha-1,2-mannosyltransferase: alg11.
  GDP-D-mannose + G00004 <=> GDP + G00005 (R06238, EC 2.4.1.257). Catalysed by alpha-1,3/alpha-1,6-mannosyltransferase: alg2.
  Dolichyl phosphate D-mannose + G00006 <=> Dolichyl phosphate + G10595 (R06258, EC 2.4.1.258). Catalysed by alpha-1,3-mannosyltransferase: alg3 (140356451).
  Dolichyl phosphate D-mannose + G10596 <=> Dolichyl phosphate + G10597 (R06260, EC 2.4.1.260). Catalysed by alpha-1,6-mannosyltransferase: alg12 (140368135).
  Dolichyl phosphate D-mannose + G10597 <=> Dolichyl phosphate + G00007 (R06261, EC 2.4.1.261). Catalysed by alpha-1,2-mannosyltransferase: alg9 (140360781).

Interactions and regulation (reference wiring, genes placed by orthology)
  Key: -> activation, -| inhibition, => induced expression, =| repressed expression, --- binding, -+- dissociation, ..> indirect effect, -/- lost interaction, ... state change.
  man1b1b/man1b1a is linked to man1a1/man1a2/140374521 [MAN1A_C] (relation type not given)
  man1a1/man1a2/140374521 [MAN1A_C] is linked to mgat1b/mgat1a (relation type not given)
  mgat1b/mgat1a is linked to man2a2/man2a1 (relation type not given)
  man2a2/man2a1 is linked to mgat2/140359331 [MGAT2] (relation type not given)

Other genes on the map
  st3gal3b (140356690): (RefSeq) ST3 beta-galactoside alpha-2,3-sialyltransferase 3b isoform X1 [K00781; EC 2.4.3.6]
  b4galnt4a (140349612): (RefSeq) N-acetyl-beta-glucosaminyl-glycoprotein 4-beta-N-acetylgalactosaminyltransferase 1 [K09657; EC 2.4.1.244]
  140345333: carbohydrate sulfotransferase 8-like [K09672; EC 2.8.2.-]
  140381517: carbohydrate sulfotransferase 8-like isoform X1 [K09672; EC 2.8.2.-]
  hexa (140349456): hexosaminidase [K12373; EC 3.2.1.52]
  hexb (140367811): hexosaminidase [K12373; EC 3.2.1.52]
  140346352: alpha-1,3-mannosyl-glycoprotein 4-beta-N-acetylglucosaminyltransferase C-like [K13748; EC 2.4.1.201, 2.4.1.145]
  mgat4c (140349488): (RefSeq) alpha-1,3-mannosyl-glycoprotein 4-beta-N-acetylglucosaminyltransferase C [K13748; EC 2.4.1.201, 2.4.1.145]

Modules complete in this genome
  N-glycosylation by oligosaccharyltransferase (M00072)
